Shigella sonnei 1538717
=======================

Carbohydrate-active enzymes of this genome, by CAZy family (locus or protein name [GenBank protein]).
Taxonomy ID: 624
Lineage: cellular organisms; Bacteria; Pseudomonadati; Pseudomonadota; Gammaproteobacteria; Enterobacterales; Enterobacteriaceae; Shigella
Glycoside Hydrolases (GH) in 40 proteins; GlycosylTransferases (GT) in 36 proteins; Carbohydrate Esterases (CE) in 3 proteins; Carbohydrate-Binding Modules (CBM) in 8 proteins

GH1
  LSE63_05590 (AscB) [UXF86200.1]
  LSE63_12505 [UXF87240.1]
  LSE63_04595 (BglA) [UXF86035.1]
GH2
  LSE63_12810 (UidA) [UXF87296.1]
  LSE63_19360 (LacZ) [UXF84531.1]
GH3
  LSE63_09160 (BglX) [UXF86767.1]
  LSE63_15105 (NagZ) [UXF83842.1]
GH4
  LSE63_13460 (CelF) [UXF87404.1]
  LSE63_22265 (MelA) [UXF84986.1]
GH8
  LSE63_24615 (BcsZ) [UXF85347.1]
GH13
  LSE63_10250 (AmyA) [UXF86936.1]
  LSE63_21605 (TreC) [UXF84882.1]
GH23
  LSE63_00015 (IpgF) [UXF83540.1]
  LSE63_06755 (MltF) [UXF86356.1]
  LSE63_03610 (MltC) [UXF85879.1]
  LSE63_20950 (SltY) [UXF84785.1]
  LSE63_14760 (EmtA) [UXF83783.1]
GH23+CBM50+CBM50
  LSE63_19740 (MltD) [UXF84588.1]
GH24
  LSE63_07840 [UXF86539.1]
  LSE63_17125 [UXF84170.1]
  LSE63_06005 (RrrD) [UXF86259.1]
GH25
  LSE63_09365 [UXF86795.1]
GH31
  LSE63_16745 [UXF84108.1]
GH32
  LSE63_07720 (CscA) [UXF86522.1]
GH37
  LSE63_01860 [UXF85598.1]
GH38
  LSE63_17435 (MngB) [UXF84216.1]
GH63
  LSE63_04215 (YgjK) [UXF85973.1]
GH65
  LSE63_11200 (YcjT) [UXF87079.1]
GH73
  LSE63_15230 (FlgJ) [UXF83867.1]
GH77
  LSE63_01960 (MalQ) [UXF85610.1]
GH102
  LSE63_05035 (MltA) [UXF86102.1]
GH103
  LSE63_05665 (MltB) [UXF86213.1]
GH186
  LSE63_15430 (MdoG) [UXF87540.1]
  LSE63_11785 (OpgD) [UXF87154.1]
GHnc
  LSE63_26510 [UXF87765.1]
  LSE63_26040 [UXF87681.1]
  LSE63_15155 (YceG) [UXF83852.1]
GT2
  LSE63_00650 [UXF83476.1]
  LSE63_15425 (MdoH) [UXF83898.1]
  LSE63_08490 (ArnC) [UXF86655.1]
  LSE63_25060 [UXF85418.1]
  LSE63_25025 [UXF85411.1]
  LSE63_09580 (WcaA) [UXF86830.1]
  LSE63_09600 (WcaE) [UXF86834.1]
GT4
  LSE63_00405 (CapU) [UXF83585.1]
  LSE63_25090 [UXF85424.1]
  LSE63_09625 (WcaI) [UXF86839.1]
GT5
  LSE63_01370 (GlgA) [UXF85515.1]
GT8
  LSE63_25075 [UXF85421.1]
  LSE63_25065 [UXF85419.1]
  LSE63_25080 (WaaO) [UXF85422.1]
GT9
  LSE63_25095 (RfaQ) [UXF85425.1]
  LSE63_25045 (RfaF) [UXF85415.1]
  LSE63_09955 [UXF86891.1]
  LSE63_25050 (RfaC) [UXF85416.1]
GT19
  LSE63_19895 (LpxB) [UXF84609.1]
GT20
  LSE63_14585 (OtsA) [UXF83758.1]
GT26
  LSE63_24020 (RffM) [UXF85259.1]
GT28
  LSE63_20405 (MurG) [UXF84696.1]
GT30
  LSE63_25100 (WaaA) [UXF85426.1]
GT35
  LSE63_01955 (MalP) [UXF85609.1]
  LSE63_01365 (GlgP) [UXF85514.1]
GT51
  LSE63_02070 (MrcA) [UXF85628.1]
  LSE63_20075 (MrcB) [UXF84640.1]
  LSE63_02955 (MtgA) [UXF85776.1]
  LSE63_06960 (PbpC) [UXF86394.1]
GT56
  LSE63_24030 (RffT) [UXF85261.1]
GT83
  LSE63_08475 (ArnT) [UXF86652.1]
GT119
  LSE63_20410 (FtsW) [UXF84697.1]
  LSE63_17910 (MrdB) [UXF84293.1]
GT120
  LSE63_24025 (WzyE) [UXF85260.1]
GT121
  LSE63_25055 [UXF85417.1]
GTnc
  LSE63_09590 (WcaC) [UXF86832.1]
CE8
  LSE63_17050 [UXF84159.1]
CE9
  LSE63_17710 (NagA) [UXF84263.1]
CE11
  LSE63_20375 (LpxC) [UXF84690.1]
CBM34+GH13
  LSE63_18965 (MalZ) [UXF84467.1]
CBM48+GH13
  LSE63_01380 (GlgX) [UXF85517.1]
  LSE63_01385 (GlgB) [UXF85518.1]
CBM50
  LSE63_04795 (ActS) [UXF86068.1]
  LSE63_05430 (NlpD) [UXF86172.1]
  LSE63_05845 (KbP) [UXF86241.1]
  LSE63_14210 (MepM) [UXF83708.1]